Organism: Physcomitrium patens
Source: MapMan bin assignment (PLAZA 5.0)

Scaffold component (1):
- LOC112278499 (protein HIGH CHLOROPHYLL FLUORESCENCE PHENOTYPE 244, chloroplastic)

Component OHP1 (2):
- Pp3c22_8010
- LOC112295478 (light-harvesting complex-like protein OHP1, chloroplastic)

Component OHP2 (2):
LOC112278943, Pp3c1_8300

MapMan bin: Photosynthesis > photophosphorylation > photosystem II > assembly > HCF244-OHP assembly factor complex
Identifier: 1.1.1.3.7
Parent bin: Photosynthesis > photophosphorylation > photosystem II > assembly
Child terms with annotated genes: Photosynthesis > photophosphorylation > photosystem II > assembly > HCF244-OHP assembly factor complex > scaffold component HCF244 (1); Photosynthesis > photophosphorylation > photosystem II > assembly > HCF244-OHP assembly factor complex > component OHP1 (2); Photosynthesis > photophosphorylation > photosystem II > assembly > HCF244-OHP assembly factor complex > component OHP2 (2)
